L-homocysteine biosynthesis in Wallemia ichthyophaga EXF-994

Class: Amino-acid biosynthesis. Proteins placed by automatic annotation (unreviewed entries).

Sub-pathway: L-homocysteine from S-adenosyl-L-homocysteine
Step 1 of 1: adenosylhomocysteinase (EC 3.13.2.1). Genes: J056_002225 (R9APK0)
  S-adenosyl-L-homocysteine + H2O = L-homocysteine + adenosine [RHEA:21708]
